UMP biosynthesis via de novo pathway in Achromobacter dolens

Class: Pyrimidine metabolism. Proteins placed by automatic annotation (unreviewed entries).

Sub-pathway: (S)-dihydroorotate from bicarbonate
Step 1 of 3: carbamoyl-phosphate synthase (glutamine-hydrolyzing) (EC 6.3.5.5); glutaminase (EC 3.5.1.2). Genes: carA (LMG26841_02987, A0A6S7D037)
  hydrogencarbonate + L-glutamine + 2 ATP + H2O = carbamoyl phosphate + L-glutamate + 2 ADP + phosphate + 2 H(+) [RHEA:18633]
  L-glutamine + H2O = L-glutamate + NH4(+) [RHEA:15889]
Step 1 of 3: carbamoyl-phosphate synthase (glutamine-hydrolyzing) (EC 6.3.5.5); carbamoyl-phosphate synthase (ammonia) (EC 6.3.4.16). Genes: carB_1 (LMG26841_02988, A0A6S7DDZ4)
  hydrogencarbonate + L-glutamine + 2 ATP + H2O = carbamoyl phosphate + L-glutamate + 2 ADP + phosphate + 2 H(+) [RHEA:18633]
  hydrogencarbonate + NH4(+) + 2 ATP = carbamoyl phosphate + 2 ADP + phosphate + 2 H(+) [RHEA:18029]
Step 2 of 3: aspartate carbamoyltransferase (EC 2.1.3.2). Genes: pyrB_2 (LMG26841_05338, A0A6S7EQD3)
  carbamoyl phosphate + L-aspartate = N-carbamoyl-L-aspartate + phosphate + H(+) [RHEA:20013]
Step 3 of 3: dihydroorotase (EC 3.5.2.3). Genes: pyrC (LMG26841_04968, A0A6S7EFY1)
  (S)-dihydroorotate + H2O = N-carbamoyl-L-aspartate + H(+) [RHEA:24296]

Sub-pathway: orotate from (S)-dihydroorotate (quinone route)
Step 1 of 1: dihydroorotate dehydrogenase (quinone) (EC 1.3.5.2). Genes: pyrD (LMG26841_03851, A0A6S7DYB7)
  (S)-dihydroorotate + a quinone = orotate + a quinol [RHEA:30187]

Sub-pathway: UMP from orotate
Step 1 of 2: orotate phosphoribosyltransferase (EC 2.4.2.10). Genes: pyrE (LMG26841_05646, A0A6S7ETL7)
  orotidine 5'-phosphate + diphosphate = orotate + 5-phospho-alpha-D-ribose 1-diphosphate [RHEA:10380]
Step 2 of 2: orotidine-5'-phosphate decarboxylase (EC 4.1.1.23). Genes: pyrF (LMG26841_01621, A0A6S7CDS8)
  orotidine 5'-phosphate + H(+) = UMP + CO2 [RHEA:11596]
